Organism: Malus domestica
Source: MapMan bin assignment (PLAZA 5.0)

Component (2):
MD09G1243600, MD17G1235600

Component (2):
MD15G1157600, MD17G1220100

MapMan bin: RNA processing > mRNA silencing > transacting siRNA pathway > DRB4-DRB7.1 dsRNA-binding regulator complex
Identifier: 16.9.1.4
Parent bin: RNA processing > mRNA silencing > transacting siRNA pathway
Child terms with annotated genes: RNA processing > mRNA silencing > transacting siRNA pathway > DRB4-DRB7.1 dsRNA-binding regulator complex > component DRB4 (2); RNA processing > mRNA silencing > transacting siRNA pathway > DRB4-DRB7.1 dsRNA-binding regulator complex > component DRB7 (2)
